Organism: Miscanthus sinensis
Source: MapMan bin assignment (PLAZA 5.0)

Genes assigned to this bin (2):
- Misin03G314300
- Misin04G332600

MapMan bin: Photosynthesis > photophosphorylation > photosystem I > LHC-I complex > component LHCa2
Identifier: 1.1.4.1.2
Parent bin: Photosynthesis > photophosphorylation > photosystem I > LHC-I complex
